DUMP biosynthesis in Anthoscopus minutus

Class: Pyrimidine metabolism. Proteins placed by automatic annotation (unreviewed entries).

Sub-pathway: dUMP from dCTP (dUTP route)
Step 2 of 2: dUTP diphosphatase (EC 3.6.1.23). Genes: Dut (ANTMIN_R06734, A0A7L2EB19)
  dUTP + H2O = dUMP + diphosphate + H(+) [RHEA:10248]
